A KEGG organism pathway
Organism: Sporomusa malonica (Prokaryotes > Bacteria > other Bacillota > Sporomusa)
Genes are placed on KEGG's reference pathway by orthology. The organism may not use every step.
Only part of this genome's gene assignments is listed here.

## Reaction sequence 1
1) UDP-glucose => UDP-glucuronate. UDP-glucose + H2O + 2 NAD+ <=> UDP-glucuronate + 2 NADH + 2 H+ (R00286, EC 1.1.1.22). Catalysed by UDPglucose 6-dehydrogenase: ywqF (SMWOGL2_37470).
2) UDP-glucuronate <=> UDP-D-galacturonate (R01385, EC 5.1.3.6). Catalysed by UDP-glucuronate 4-epimerase: galE1 (SMWOGL2_37460).

Name of this pathway: Amino sugar and nucleotide sugar metabolism - Sporomusa malonica
KEGG pathway smaw00520
Class: Metabolism > Glycan biosynthesis and metabolism

## Modules complete in this genome
- UDP-GlcA/GalA biosynthesis, UDP-Glc => UDP-GlcA => UDP-GalA (M00999)
